Murein Recycling in Moraxella caviae CCUG 355
Subsystem of EMBL GEMs Moraxella caviae CCUG 355, a genome-scale metabolic model of Moraxella caviae CCUG 355. It holds 26 reactions and 18 genes.
The model file names no subsystems; reactions are grouped by the subsystem or pathway that their identifiers have in BiGG, VMH, KEGG or MetaCyc, so a group may be only a fragment of its pathway.

1. L-alanyl-gamma-L-glutamate peptidase, EC 3.4.13.18
   L-alanine-L-glutamate + H2O → L-Alanine + L-Glutamate  (cytosol)
   Genes: WP_078276212.1

2. Murein D,D-endopeptidase (murein3px4p) (periplasm)
   H2O + Two disacharide linked murein units, tripeptide crosslinked tetrapeptide (A2pm->D-ala) (middle of chain) → Two linked disacharide tetrapeptide and tripeptide murein units (uncrosslinked, middle of chain)  (periplasm)
   Genes: WP_078276514.1

3. Murein lytic transglycosylase (murein4p3p) (periplasm)
   Two linked disacharide tetrapeptide and tripeptide murein units (uncrosslinked, middle of chain) → N-Acetyl-D-glucosamine(anhydrous)N-Acetylmuramyl-tripeptide + N-Acetyl-D-glucosamine(anhydrous)N-Acetylmuramyl-tetrapeptide  (periplasm)
   Genes: WP_078276475.1 or WP_078277155.1 or WP_078277167.1 or WP_078277565.1

4. GlcNAc-anhMurNAc tripeptide transport in via proton symport (periplasm)
   N-Acetyl-D-glucosamine(anhydrous)N-Acetylmuramyl-tripeptide [periplasm] + H+ [periplasm] → N-Acetyl-D-glucosamine(anhydrous)N-Acetylmuramyl-tripeptide [cytosol] + H+ [cytosol]
   Genes: WP_078276021.1

5. N-Acetyl-D-glucosamine(anhydrous)N-Acetylmuramyl-tripeptide amidase
   N-Acetyl-D-glucosamine(anhydrous)N-Acetylmuramyl-tripeptide + H2O → L-alanine-D-glutamate-meso-2,6-diaminoheptanedioate + N-Acetyl-D-glucosamine(anhydrous)N-Acetylmuramic acid  (cytosol)
   Genes: WP_078275678.1

6. UDP-N-acetylmuramate:L-alanyl-gamma-D-glutamyl-meso-diaminopimelate ligase
   L-alanine-D-glutamate-meso-2,6-diaminoheptanedioate + ATP + UDP-N-acetylmuramate → ADP + H+ + Phosphate + UDP-N-acetylmuramoyl-L-alanyl-D-gamma-glutamyl-meso-2,6-diaminopimelate  (cytosol)
   Genes: WP_078275584.1

7. N-Acetyl-D-glucosamine(anhydrous)N-Acetylmuramyl beta -1,4-N-acetylglucosaminidase
   N-Acetyl-D-glucosamine(anhydrous)N-Acetylmuramic acid + H2O → N-Acetyl-D-glucosamine + 1,6-anhydrous-N-Acetylmuramate  (cytosol)
   Genes: WP_078275476.1

8. N-acetylglucosamine kinase, EC 2.7.1.59
   N-Acetyl-D-glucosamine + ATP → N-Acetyl-D-glucosamine 6-phosphate + ADP + H+  (cytosol)

9. 1,6-anhydrous-N-Acetylmuramate kinase
   1,6-anhydrous-N-Acetylmuramate + ATP + H2O → N-acetylmuramate 6-phosphate + ADP + H+  (cytosol)
   Genes: WP_078277106.1

10. N-Acetyl-D-glucosamine(anhydrous)N-Acetylmuramyl-tripeptide beta -1,4-N-acetylglucosaminidase
   N-Acetyl-D-glucosamine(anhydrous)N-Acetylmuramyl-tripeptide + H2O → N-Acetyl-D-glucosamine + 1,6-anhydrous-N-Acetylmuramyl-tripeptide  (cytosol)
   Genes: WP_078275476.1

11. Anhydrous-N-Acetylmuramyl-tripeptide amidase
   1,6-anhydrous-N-Acetylmuramyl-tripeptide + H2O → L-alanine-D-glutamate-meso-2,6-diaminoheptanedioate + 1,6-anhydrous-N-Acetylmuramate  (cytosol)
   Genes: WP_078275678.1

12. N-Acetyl-D-glucosamine(anhydrous)N-Acetylmuramyl-tetrapeptide amidase (periplasm)
   N-Acetyl-D-glucosamine(anhydrous)N-Acetylmuramyl-tetrapeptide + H2O → L-alanine-D-glutamate-meso-2,6-diaminoheptanedioate-D-alanine + N-Acetyl-D-glucosamine(anhydrous)N-Acetylmuramic acid  (periplasm)

13. Tetrapeptide (LalaDgluMdapDala) transport via ABC system (periplasm)
   ATP [cytosol] + H2O [cytosol] + L-alanine-D-glutamate-meso-2,6-diaminoheptanedioate-D-alanine [periplasm] → L-alanine-D-glutamate-meso-2,6-diaminoheptanedioate-D-alanine [cytosol] + ADP [cytosol] + H+ [cytosol] + Phosphate [cytosol]
   Genes: WP_078276102.1 and WP_078276103.1 and WP_078276104.1 and WP_078276105.1 and WP_078276106.1

14. UDP-N-acetylmuramate:L-alanyl-gamma-D-glutamyl-meso-diaminopimelate-D-alanine ligase
   L-alanine-D-glutamate-meso-2,6-diaminoheptanedioate-D-alanine + ATP + UDP-N-acetylmuramate → ADP + H+ + Phosphate + UDP-N-acetylmuramoyl-L-alanyl-D-gamma-glutamyl-meso-2,6-diaminopimelate-D-alanine  (cytosol)
   Genes: WP_078275584.1

15. UDP-N-acetylmuramoyl-L-alanyl-D-gamma-glutamyl-meso-2,6-diaminopimelate-D-alanine L,D-carboxypeptidase
   H2O + UDP-N-acetylmuramoyl-L-alanyl-D-gamma-glutamyl-meso-2,6-diaminopimelate-D-alanine → D-Alanine + UDP-N-acetylmuramoyl-L-alanyl-D-gamma-glutamyl-meso-2,6-diaminopimelate  (cytosol)

16. GlcNAc-anhMurNAc transport in via proton symport (periplasm)
   N-Acetyl-D-glucosamine(anhydrous)N-Acetylmuramic acid [periplasm] + H+ [periplasm] → N-Acetyl-D-glucosamine(anhydrous)N-Acetylmuramic acid [cytosol] + H+ [cytosol]
   Genes: WP_078276021.1

17. GlcNAc-anhMurNAc tetrapeptide transport in via proton symport (periplasm)
   N-Acetyl-D-glucosamine(anhydrous)N-Acetylmuramyl-tetrapeptide [periplasm] + H+ [periplasm] → N-Acetyl-D-glucosamine(anhydrous)N-Acetylmuramyl-tetrapeptide [cytosol] + H+ [cytosol]
   Genes: WP_078276021.1

18. N-Acetyl-D-glucosamine(anhydrous)N-Acetylmuramyl-tetrapeptide amidase
   N-Acetyl-D-glucosamine(anhydrous)N-Acetylmuramyl-tetrapeptide + H2O → L-alanine-D-glutamate-meso-2,6-diaminoheptanedioate-D-alanine + N-Acetyl-D-glucosamine(anhydrous)N-Acetylmuramic acid  (cytosol)
   Genes: WP_078275678.1

19. N-Acetyl-D-glucosamine(anhydrous)N-Acetylmuramyl-tetrapeptide beta -1,4-N-acetylglucosaminidase
   N-Acetyl-D-glucosamine(anhydrous)N-Acetylmuramyl-tetrapeptide + H2O → N-Acetyl-D-glucosamine + 1,6-anhydrous-N-Acetylmuramyl-tetrapeptide  (cytosol)
   Genes: WP_078275476.1

20. Anhydrous-N-Acetylmuramyl-tetrapeptide amidase
   1,6-anhydrous-N-Acetylmuramyl-tetrapeptide + H2O → L-alanine-D-glutamate-meso-2,6-diaminoheptanedioate-D-alanine + 1,6-anhydrous-N-Acetylmuramate  (cytosol)
   Genes: WP_078275678.1

21. Murein D,D-endopeptidase (murein4px4px4p) (periplasm)
   H2O + Three disacharide linked murein units (tetrapeptide crosslinked tetrapeptide (A2pm->D-ala) & tetrapeptide corsslinked tetrapeptide (A2pm->D-ala)) (middle of chain) → Three disacharide linked murein units (tetrapeptide crosslinked tetrapeptide (A2pm->D-ala), one uncrosslinked tetrapaptide) (middle of chain)  (periplasm)
   Genes: WP_078276514.1

22. Murein lytic transglycosylase (murein4px4p4p) (periplasm)
   Three disacharide linked murein units (tetrapeptide crosslinked tetrapeptide (A2pm->D-ala), one uncrosslinked tetrapaptide) (middle of chain) → N-Acetyl-D-glucosamine(anhydrous)N-Acetylmuramyl-tetrapeptide + Two disacharide linked murein units, tetrapeptide corsslinked tetrapeptide (A2pm->D-ala) (middle of chain)  (periplasm)
   Genes: WP_078276475.1 or WP_078277155.1 or WP_078277167.1 or WP_078277565.1

23. Murein D,D-endopeptidase (murein4px4p) (periplasm)
   H2O + Two disacharide linked murein units, tetrapeptide corsslinked tetrapeptide (A2pm->D-ala) (middle of chain) → Two linked disacharide tetrapeptide murein units (uncrosslinked, middle of chain)  (periplasm)
   Genes: WP_078276514.1

24. Murein lytic transglycosylase (murein4p4p) (periplasm)
   Two linked disacharide tetrapeptide murein units (uncrosslinked, middle of chain) → 2 N-Acetyl-D-glucosamine(anhydrous)N-Acetylmuramyl-tetrapeptide  (periplasm)
   Genes: WP_078276475.1 or WP_078277155.1 or WP_078277167.1 or WP_078277565.1

25. Murein L,D-endopeptidase (murein3px3p) (periplasm)
   H2O + Two disacharide linked murein units, tripeptide crosslinked tripeptide (A2pm->A2pm) (middle of chain) → Two linked disacharide tripeptide murein units (uncrosslinked, middle of chain)  (periplasm)
   Genes: WP_078275627.1 or WP_078276851.1

26. Murein lytic transglycosylase (murein3p3p) (periplasm)
   Two linked disacharide tripeptide murein units (uncrosslinked, middle of chain) → 2 N-Acetyl-D-glucosamine(anhydrous)N-Acetylmuramyl-tripeptide  (periplasm)
   Genes: WP_078276475.1 or WP_078277155.1 or WP_078277167.1 or WP_078277565.1

Genes: WP_078276102.1, WP_078276103.1, WP_078276104.1, WP_078276105.1, WP_078276106.1, WP_078275678.1, WP_078275476.1, WP_078276021.1, WP_078277106.1, WP_078276212.1, WP_078276514.1, WP_078275627.1, WP_078276851.1, WP_078276475.1, WP_078277155.1, WP_078277167.1, WP_078277565.1, WP_078275584.1